Rheumatoid arthritis - Tupaia chinensis (Chinese tree shrew)
KEGG pathway tup05323
Organism: Tupaia chinensis (Chinese tree shrew) (Eukaryotes > Animals > Mammals > Scandentia)
Derived from the reference map by orthology, which does not show that the pathway is active here.
Class: Human Diseases > Immune disease

Rheumatoid arthritis (RA) is a chronic autoimmune joint disease where persistent inflammation affects bone remodeling leading to progressive bone destruction. In RA, abnormal activation of the immune system elevates pro-inflammatory cytokines and chemokines levels, which can promote synovial angiogenesis and leukocyte infiltration. The synovium forms a hyperplastic pannus with infiltrated macrophage-like and fibroblast-like synoviocytes and invades joints by secreting proteinases and inducing osteoclast differentiation.

Interactions and regulation (reference wiring, genes placed by orthology):
  CD80/CD86 activates CD28 and CTLA4.
  VEGFA activates FLT1.
  ANGPT1 binds TEK.
  102467860 [MHC2] group (102467860 [MHC2], 102469865 [MHC2], 102470813 [MHC2], 102471268 [MHC2], 102472115 [MHC2], 102472997 [MHC2], 102477711 [MHC2], Tube-DRB, 102480238 [MHC2], 102480676 [MHC2], 102482073 [MHC2], 102482486 [MHC2], 102485720 [MHC2], 102486164 [MHC2], 102486572 [MHC2], 102493443 [MHC2], 102493748 [MHC2], 102495272 [MHC2], 102496148 [MHC2], 102498495 [MHC2], 102501696 [MHC2], 102503204 [MHC2]) activates 102468690 [TRAV] group (102468690 [TRAV], 102478258 [TRAV], 102498024 [TRAV], 102481630 [TRBV], 102483735 [TRBV], 102485402 [TRBV], 102486266 [TRBV]).
  ITGAL/ITGB2/102497567 [ITGB2] binds ICAM1.
  TLR2/TLR4 indirectly activates JUN/FOS.
  TNFSF11 activates TNFRSF11A.

Genes:
  102475532: cathepsin L1 [K01365; EC 3.4.22.15]
  102490430: cathepsin L1 [K01365; EC 3.4.22.15]
  102491255: cruzipain-like [K01365; EC 3.4.22.15]
  102500813: cathepsin L1 [K01365; EC 3.4.22.15]
  102501936: cathepsin L1-like [K01365; EC 3.4.22.15]
  CTSK (102469152): cathepsin K [K01371; EC 3.4.22.38]
  MMP1 (102489479): matrix metallopeptidase 1 [K01388; EC 3.4.24.7]
  102490608: interstitial collagenase [K01388; EC 3.4.24.7]
  MMP3 (102489067): stromelysin-1 [K01394; EC 3.4.24.17]
  ATP6V1H (102501878): ATPase H+ transporting V1 subunit H [K02144]
  ATP6V1A (102480786): ATPase H+ transporting V1 subunit A [K02145; EC 7.1.2.2]
  ATP6V0D2 (102484972): ATPase H+ transporting V0 subunit d2 [K02146]
  ATP6V0D1 (102489386): ATPase H+ transporting V0 subunit d1 [K02146]
  ATP6V1B1 (102489634): ATPase H+ transporting V1 subunit B1 [K02147]
  ATP6V1B2 (102493700): ATPase H+ transporting V1 subunit B2 [K02147]
  ATP6V1C2 (102491497): ATPase H+ transporting V1 subunit C2 [K02148]
  ATP6V1C1 (102493484): ATPase H+ transporting V1 subunit C1 [K02148]
  ATP6V1D (102471062): ATPase H+ transporting V1 subunit D [K02149]
  ATP6V1E1 (102477361): ATPase H+ transporting V1 subunit E1 [K02150]
  102477755: V-type H+-transporting ATPase subunit E [K02150]
  ATP6V1E2 (102500238): ATPase H+ transporting V1 subunit E2 [K02150]
  ATP6V1F (102498042): ATPase H+ transporting V1 subunit F [K02151]
  ATP6V1G3 (102467792): ATPase H+ transporting V1 subunit G3 [K02152]
  ATP6V1G1 (102492630): ATPase H+ transporting V1 subunit G1 [K02152]
  ATP6V1G2 (102497146): ATPase H+ transporting V1 subunit G2 [K02152]
  ATP6V0E1 (102495375): ATPase H+ transporting V0 subunit e1 [K02153]
  ATP6V0E2 (102500821): ATPase H+ transporting V0 subunit e2 [K02153]
  ATP6V0A4 (102475330): ATPase H+ transporting V0 subunit a4 [K02154]
  ATP6V0A1 (102493162): ATPase H+ transporting V0 subunit a1 [K02154]
  ATP6V0A2 (102499874): ATPase H+ transporting V0 subunit a2 [K02154]
  TCIRG1 (102500889): T-cell immune regulator 1, ATPase H+ transporting V0 subunit a3 [K02154]
  ATP6V0C (102495949): ATPase H+ transporting V0 subunit c [K02155]
  TNF (102497973): tumor necrosis factor [K03156]
  LTB (102498928): lymphotoxin beta [K03157]
  ATP6V0B (102489105): ATPase H+ transporting V0 subunit b [K03661]
  ATP6AP1 (102494773): ATPase H+ transporting accessory protein 1 [K03662]
  FOS (102491199): Fos proto-oncogene, AP-1 transcription factor subunit [K04379]
  IL1A (102475560): interleukin 1 alpha [K04383]
  JUN (102496870): Jun proto-oncogene, AP-1 transcription factor subunit [K04448]
  IL1B (102475138): interleukin 1 beta [K04519]
  IFNG (102470542): interferon gamma [K04687]
  FLT1 (102480253): fms related tyrosine kinase 1 [K05096; EC 2.7.10.1]
  TEK (102498017): TEK receptor tyrosine kinase [K05121; EC 2.7.10.1]
  TNFRSF11A (102482158): TNF receptor superfamily member 11a [K05147]
  PTH (102476809): parathyroid hormone [K05261]
  102490996: interleukin 6 [K05405]
  IL6 (102496137): interleukin-6 [K05405]
  106733357: interleukin 6 [K05405]
  106733358: interleukin 6 [K05405]
  106733575: interleukin 6 [K05405]
  106733746: interleukin 6 [K05405]
  106734037: interleukin 6 [K05405]
  106734038: interleukin 6 [K05405]
  106734039: interleukin 6 [K05405]
  CCL3 (102479188): C-C motif chemokine 3 [K05408]
  CD80 (102479721): CD80 molecule [K05412]
  CD86 (102478707): CD86 molecule [K05413]
  IL11 (102478424): interleukin 11 [K05417]
  IL23A (102477558): interleukin 23 subunit alpha [K05426]
  CSF2 (102498758): colony stimulating factor 2 [K05427]
  IL15 (102476422): interleukin 15 [K05433]
  VEGFA (102499303): vascular endothelial growth factor A [K05448]
  CSF1 (102492960): colony stimulating factor 1 [K05453]
  ANGPT1 (102471695): angiopoietin 1 [K05465]
  TNFSF11 (102487682): tumor necrosis factor superfamily member 11 [K05473]
  TNFSF13 (102472409): tumor necrosis factor superfamily member 13 [K05475]
  TNFSF13B (102478684): tumor necrosis factor superfamily member 13b [K05476]
  IL18 (102488248): interleukin 18 [K05482]
  IL17A (102494255): interleukin 17A [K05489]
  102467686: C-X-C motif chemokine 1/2/3 [K05505]
  102472622: C-X-C motif chemokine 1/2/3 [K05505]
  102502175: C-X-C motif chemokine 5/6 [K05506]
  ITGAL (102469543): integrin subunit alpha L [K05718]
  102497567: integrin beta-2-like [K06464]
  ITGB2 (102501274): integrin beta-2 [K06464]
  CD28 (102483105): CD28 molecule [K06470]
  ICAM1 (102497624): intercellular adhesion molecule 1 [K06490]
  CTLA4 (102483518): cytotoxic T-lymphocyte associated protein 4 [K06538]
  102467860: MHC class II antigen [K06752]
  102469865: MHC class II antigen [K06752]
  102470813: MHC class II antigen [K06752]
  102471268: MHC class II antigen [K06752]
  102472115: MHC class II antigen [K06752]
  102472997: MHC class II antigen [K06752]
  102477711: MHC class II antigen [K06752]
  Tube-DRB (102479840): H-2 class II histocompatibility antigen, E-S beta chain-like [K06752]
  102480238: MHC class II antigen [K06752]
  102480676: MHC class II antigen [K06752]
  102482073: MHC class II antigen [K06752]
  102482486: MHC class II antigen [K06752]
  102485720: MHC class II antigen [K06752]
  102486164: MHC class II antigen [K06752]
  102486572: MHC class II antigen [K06752]
  102493443: MHC class II antigen [K06752]
  102493748: MHC class II antigen [K06752]
  102495272: MHC class II antigen [K06752]
  102496148: MHC class II antigen [K06752]
  102498495: MHC class II antigen [K06752]
  102501696: MHC class II antigen [K06752]
  102503204: MHC class II antigen [K06752]
  102473679: uncharacterized LOC102473679 [K06856]
  102498935: uncharacterized LOC102498935 [K06856]
  106733485: uncharacterized LOC106733485 [K06856]
  CXCL8 (102471344): C-X-C motif chemokine ligand 8 [K10030]
  CXCL12 (102499711): C-X-C motif chemokine ligand 12 [K10031]
  TLR2 (102482498): toll like receptor 2 [K10159]
  TLR4 (102501464): toll like receptor 4 [K10160]
  102468690: T cell receptor alpha chain V region [K10784]
  102478258: T cell receptor alpha chain V region [K10784]
  102498024: T cell receptor alpha chain V region [K10784]
  102481630: T-cell receptor beta chain V region [K10785]
  102483735: T-cell receptor beta chain V region [K10785]
  102485402: T-cell receptor beta chain V region [K10785]
  102486266: T-cell receptor beta chain V region [K10785]
  CCL5 (102481282): C-C motif chemokine ligand 5 [K12499]
  TGFB1 (102488524): transforming growth factor beta 1 [K13375]
  TGFB2 (102500482): transforming growth factor beta 2 [K13376]
  TGFB3 (102497029): transforming growth factor beta 3 [K13377]
  ACP5 (102480931): acid phosphatase 5, tartrate resistant [K14379; EC 3.1.3.2]
  CCL20 (102485949): C-C motif chemokine ligand 20 [K14625]
